NAD(+) biosynthesis in Tenacibaculum jejuense

Class: Cofactor biosynthesis. Proteins placed by automatic annotation (unreviewed entries).

Sub-pathway: quinolinate from L-kynurenine
Step 1 of 3: kynurenine 3-monooxygenase (EC 1.14.13.9). Genes: kmo (TJEJU_1405, A0A238U7G5)
  L-kynurenine + NADPH + O2 + H(+) = 3-hydroxy-L-kynurenine + NADP(+) + H2O [RHEA:20545]
Step 2 of 3: kynureninase (EC 3.7.1.3). Genes: kynU (TJEJU_1403, A0A238U7J5)
  L-kynurenine + H2O = anthranilate + L-alanine + H(+) [RHEA:16813]
  3-hydroxy-L-kynurenine + H2O = 3-hydroxyanthranilate + L-alanine + H(+) [RHEA:25143]
Step 3 of 3: 3-hydroxyanthranilate 3,4-dioxygenase (EC 1.13.11.6). Genes: nbaC (TJEJU_1419, A0A238U7S5)
  3-hydroxyanthranilate + O2 = (2Z,4Z)-2-amino-3-carboxymuconate 6-semialdehyde [RHEA:17953]

Sub-pathway: nicotinate D-ribonucleotide from quinolinate
Step 1 of 1: nicotinate-nucleotide diphosphorylase (carboxylating) (EC 2.4.2.19). Genes: nadC (TJEJU_3217, A0A238UCH3)
  nicotinate beta-D-ribonucleotide + CO2 + diphosphate = quinolinate + 5-phospho-alpha-D-ribose 1-diphosphate + 2 H(+) [RHEA:12733]

Sub-pathway: deamido-NAD(+) from nicotinate D-ribonucleotide
Step 1 of 1: nicotinate-nucleotide adenylyltransferase (EC 2.7.7.18). Genes: nadD (TJEJU_0329, A0A238U6A0)
  nicotinate beta-D-ribonucleotide + ATP + H(+) = deamido-NAD(+) + diphosphate [RHEA:22860]

Sub-pathway: NAD(+) from deamido-NAD(+) (ammonia route)
Step 1 of 1: NAD(+) synthase (EC 6.3.1.5). Genes: nadE (TJEJU_3713, A0A238UDW4)
  deamido-NAD(+) + NH4(+) + ATP = AMP + diphosphate + NAD(+) + H(+) [RHEA:21188]
